Pyruvate oxidation in Faecalibaculum rodentium ALO17

Genome GCF_001564455.1 (Erysipelotrichia); 5 of 10 orthologous groups present.

- PorA, Pyruvate:ferredoxin oxidoreductase or related 2-oxoacid:ferredoxin oxidoreductase, alpha subunit (COG0674; EC 1.2.7.1): aalo17_RS06080 (WP_067556921.1, 1174 aa)
  2 oxidized [2Fe-2S]-[ferredoxin] + pyruvate + CoA = 2 reduced [2Fe-2S]-[ferredoxin] + acetyl-CoA + CO2 + H(+)
- PorB, Pyruvate:ferredoxin oxidoreductase or related 2-oxoacid:ferredoxin oxidoreductase, beta subunit (COG1013; EC 1.2.7.1): aalo17_RS06080 (WP_067556921.1, 1174 aa)
  2 oxidized [2Fe-2S]-[ferredoxin] + pyruvate + CoA = 2 reduced [2Fe-2S]-[ferredoxin] + acetyl-CoA + CO2 + H(+)
- PorG, Pyruvate:ferredoxin oxidoreductase or related 2-oxoacid:ferredoxin oxidoreductase, gamma subunit (COG1014; EC 1.2.7.1): aalo17_RS06080 (WP_067556921.1, 1174 aa)
  2 oxidized [2Fe-2S]-[ferredoxin] + pyruvate + CoA = 2 reduced [2Fe-2S]-[ferredoxin] + acetyl-CoA + CO2 + H(+)
- PorD, Pyruvate:ferredoxin oxidoreductase or related 2-oxoacid:ferredoxin oxidoreductase, delta subunit (COG1144; EC 1.2.7.1): aalo17_RS06080 (WP_067556921.1, 1174 aa)
  2 oxidized [2Fe-2S]-[ferredoxin] + pyruvate + CoA = 2 reduced [2Fe-2S]-[ferredoxin] + acetyl-CoA + CO2 + H(+)
- PflD, Pyruvate-formate lyase (COG1882; EC 2.3.1.54): aalo17_RS06090 (WP_067556927.1, 799 aa), aalo17_RS09760 (WP_067560231.1, 754 aa), aalo17_RS10275 (WP_067559095.1, 782 aa)
  formate + acetyl-CoA = pyruvate + CoA
Not found in this genome: AcoB (COG0022), AceF (COG0508), AcoA (COG1071), AceE (COG2609), PDC1 (COG3961)
